Organism: Petunia axillaris
Source: MapMan bin assignment (PLAZA 5.0)

Genes assigned to this bin (2):
- Peaxi162Scf00413g00612
- Peaxi162Scf01607g00112

MapMan bin: RNA processing > organelle machinery > ribonuclease activities > endoribonuclease (CSP41)
Identifier: 16.11.1.5
Parent bin: RNA processing > organelle machinery > ribonuclease activities
